esterified suberin biosynthesis

Organism: Musa acuminata
Source: BananaCyc enzyme list, placed on PMN pathways by enzyme name (computationally predicted pathway/genome database)

Identifier: PWY-7120
Pathway class: Metabolic Clusters; Plant Cell Structures
Linked pathways: 16-hydroxypalmitate -> suberin monomers biosynthesis
Evidence in the reference record: experimental
References: PMID 19759341, 19846769, 17259262

Summary (from the reference record of this pathway):
Suberin is a polymeric plant cell wall constituent mainly found in the epidermal tissues of underground plant parts. Suberin consists of two domains, a polyaromatic and a polyaliphatic domain. The polyaromatics are predominately located within the primary cell wall, and the polyaliphatics are located between the primary cell wall and the plasmalemma. The two domains are supposed to be cross-linked. Esterification of the different aliphatic monomers to the aromatic components and glycerol may be an important means of achieving the cross-linking that is required to form a protective hydrophobic polymeric matrix [PMID 19846769].

Steps:
1. feruloyl-CoA + 16-hydroxypalmitate => coenzyme A + 16-feruloyloxypalmitate (EC 2.3.1.188; RXN-10749)
   enzyme: omega-hydroxypalmitate O-feruloyl transferase, encoded by MA10_G17010, MA10_G29130, MA11_G09490, MA06_G13690, MA04_G14490, MA08_G29640, MA09_G12850

Genes (7): MA10_G17010, MA10_G29130, MA11_G09490, MA06_G13690, MA04_G14490, MA08_G29640, MA09_G12850
